Poly-(R)-3-hydroxybutanoate biosynthesis in Sphingomonas panacisoli

Class: Biopolymer metabolism. Proteins placed by automatic annotation (unreviewed entries).

Other members. Genes: FPZ24_13525 (A0A5B8LKC7)
